UMP biosynthesis via de novo pathway in Faecalicatena orotica

Class: Pyrimidine metabolism. Proteins placed by automatic annotation (unreviewed entries).

Sub-pathway: (S)-dihydroorotate from bicarbonate
Step 1 of 3: carbamoyl-phosphate synthase (glutamine-hydrolyzing) (EC 6.3.5.5); glutaminase (EC 3.5.1.2). Genes: carA (A8806_107242, A0A2Y9BFJ9)
  hydrogencarbonate + L-glutamine + 2 ATP + H2O = carbamoyl phosphate + L-glutamate + 2 ADP + phosphate + 2 H(+) [RHEA:18633]
  L-glutamine + H2O = L-glutamate + NH4(+) [RHEA:15889]
Step 1 of 3: carbamoyl-phosphate synthase (glutamine-hydrolyzing) (EC 6.3.5.5); carbamoyl-phosphate synthase (ammonia) (EC 6.3.4.16). Genes: A8806_102311 (A0A2Y9B9W3), carB (A8806_107243, A0A2Y9BE96)
  hydrogencarbonate + L-glutamine + 2 ATP + H2O = carbamoyl phosphate + L-glutamate + 2 ADP + phosphate + 2 H(+) [RHEA:18633]
  hydrogencarbonate + NH4(+) + 2 ATP = carbamoyl phosphate + 2 ADP + phosphate + 2 H(+) [RHEA:18029]
Step 2 of 3: aspartate carbamoyltransferase (EC 2.1.3.2). Genes: pyrB (A8806_10192, A0A2Y9BDJ3)
  carbamoyl phosphate + L-aspartate = N-carbamoyl-L-aspartate + phosphate + H(+) [RHEA:20013]
Step 3 of 3: dihydroorotase (EC 3.5.2.3). Genes: pyrC (A8806_101248, A0A2Y9B8R1), pyrC (A8806_10260, A0A2Y9B958), pyrC (A8806_105130, A0A2Y9BGY0)
  (S)-dihydroorotate + H2O = N-carbamoyl-L-aspartate + H(+) [RHEA:24296]

Sub-pathway: orotate from (S)-dihydroorotate (NAD(+) route)
Step 1 of 1: dihydroorotate dehydrogenase (NAD(+)) (EC 1.3.1.14). Genes: pyrD (A8806_10258, A0A2Y9B961), pyrD (A8806_105133, A0A2Y9BD30)
  (S)-dihydroorotate + NAD(+) = orotate + NADH + H(+) [RHEA:13513]
  (S)-dihydroorotate + A = orotate + AH2 [RHEA:18073]

Sub-pathway: UMP from orotate
Step 1 of 2: orotate phosphoribosyltransferase (EC 2.4.2.10). Genes: pyrE (A8806_105134, A0A2Y9BDE6)
  orotidine 5'-phosphate + diphosphate = orotate + 5-phospho-alpha-D-ribose 1-diphosphate [RHEA:10380]
Step 2 of 2: orotidine-5'-phosphate decarboxylase (EC 4.1.1.23). Genes: pyrF (A8806_105131, A0A2Y9BFC9)
  orotidine 5'-phosphate + H(+) = UMP + CO2 [RHEA:11596]

Not placed at a step:
Other members. Genes: pyrK (A8806_105132, A0A2Y9BIN1)
